A KEGG organism pathway
Organism: Methylobacterium sp. 4-46 (Prokaryotes > Bacteria > Alphaproteobacteria > Methylobacterium)
Projected from a reference pathway through KEGG orthologs, so not all of it need apply to this organism.

## Reactions
  L-Selenocysteine => L-Alanine + Hydrogen selenide. L-Selenocysteine + Reduced acceptor <=> Hydrogen selenide + L-Alanine + Acceptor (R03599, EC 4.4.1.16). Catalysed by cysteine desulfurase / selenocysteine lyase: M446_5106.
  Hydrogen selenide => Selenophosphoric acid. ATP + Hydrogen selenide + H2O <=> AMP + Selenophosphoric acid + Orthophosphate (R03595, EC 2.7.9.3). Catalysed by selenide, water dikinase: M446_6116.
  L-Seryl-tRNA(Sec) + Selenophosphoric acid => L-Selenocysteinyl-tRNA(Sec). L-Seryl-tRNA(Sec) + Selenophosphoric acid <=> L-Selenocysteinyl-tRNA(Sec) + Orthophosphate (R08219, EC 2.9.1.1). Catalysed by L-seryl-tRNA(Ser) seleniumtransferase: M446_2152.
  Selenate => Adenylyl selenate. ATP + Selenate <=> Diphosphate + Adenylyl selenate (R04929, EC 2.7.7.4). Catalysed by sulfate adenylyltransferase subunit 1: M446_5479; sulfate adenylyltransferase subunit 2: M446_5480.
  L-Selenocysteine => L-Selenocystathionine. O-Phosphorylhomoserine + L-Selenocysteine <=> L-Selenocystathionine + Orthophosphate (R04944, EC 2.5.1.48). Catalysed by cystathionine gamma-synthase: M446_1414, M446_3453.
  L-Selenocystathionine => Selenohomocysteine. L-Selenocystathionine + H2O <=> Selenohomocysteine + Ammonia + Pyruvate (R04941, EC 4.4.1.13). Catalysed by cysteine-S-conjugate beta-lyase: M446_5869.
  Selenohomocysteine => L-Selenomethionine. Selenohomocysteine + 5-Methyltetrahydropteroyltri-L-glutamate <=> L-Selenomethionine + Tetrahydropteroyltri-L-glutamate (R09365, EC 2.1.1.13). Catalysed by 5-methyltetrahydrofolate--homocysteine methyltransferase: M446_4366.
  L-Selenomethionine => Methaneselenol. L-Selenomethionine + H2O <=> Methaneselenol + Ammonia + 2-Oxobutanoate (R04770, EC 4.4.1.11). Catalysed by methionine-gamma-lyase: M446_0251.
  L-Selenomethionine => Selenomethionyl-tRNA(Met). ATP + L-Selenomethionine + tRNA(Met) <=> AMP + Diphosphate + Selenomethionyl-tRNA(Met) (R04773, EC 6.1.1.10). Catalysed by methionyl-tRNA synthetase: M446_6468.
  L-Selenocysteine => L-Selenocystathionine. O-Succinyl-L-homoserine + L-Selenocysteine <=> L-Selenocystathionine + Succinate (R04946, EC 2.5.1.48). Catalysed by cystathionine gamma-synthase: M446_1414, M446_3453.
  Selenate => Selenite. Selenite + H2O + Ferricytochrome c <=> Selenate + Ferrocytochrome c (R07229, EC 1.97.1.9). Catalysed by putative selenate reductase molybdopterin-binding subunit: M446_4793.
  Selenite => Hydrogen selenide. Hydrogen selenide + 3 NADP+ + 3 H2O <=> Selenite + 3 NADPH + 5 H+ (R03596, EC 1.8.1.9). Catalysed by thioredoxin reductase (NADPH): M446_3793, M446_4276.
  Methylselenic acid => Methaneselenol. 2 NADPH + 2 H+ + Methylselenic acid <=> 2 NADP+ + 2 H2O + Methaneselenol (R09372, EC 1.8.1.9). Catalysed by thioredoxin reductase (NADPH): M446_3793, M446_4276.

The pathway described above: Selenocompound metabolism - Methylobacterium sp. 4-46
KEGG pathway met00450
Class: Metabolism > Metabolism of other amino acids
